Sec pathway in Paludicola MB14-C6

Genome GCF_030908625.1 (Clostridia); 6 of 9 orthologous groups present.

- SecA, Preprotein translocase subunit SecA (COG0653): RBG61_RS01025 (WP_307944783.1, 911 aa)
- SecE, Preprotein translocase subunit SecE (COG0690): RBG61_RS05420 (WP_307946485.1, 77 aa)
- SecY, Preprotein translocase subunit SecY (COG0201): RBG61_RS05730 (WP_307946622.1, 429 aa)
- Srp, Signal recognition particle GTPase Srp/Ffh (COG0541): RBG61_RS09815 (WP_307943074.1, 443 aa)
- FtsY, Signal recognition particle GTPase FtsY (COG0552): RBG61_RS03165 (WP_307945674.1, 301 aa)
- YidC, Membrane protein insertase Oxa1/YidC/SpoIIIJ (COG0706): RBG61_RS04250 (WP_307946080.1, 697 aa), RBG61_RS07170 (WP_307942230.1, 356 aa)
Not found in this genome: SecB (COG1952), SecG (COG1314), Oxa1 (COG1422)
